Organism: Fibroporia radiculosa. Proteins placed by automatic annotation (unreviewed entries).

Sub-pathway: L-isoleucine from 2-oxobutanoate
Step 1 of 4: acetolactate synthase (EC 2.2.1.6). Genes: FIBRA_04221 (J4H2U7)
  2 pyruvate + H(+) = (2S)-2-acetolactate + CO2 [RHEA:25249]
Step 2 of 4: ketol-acid reductoisomerase (NADP(+)) (EC 1.1.1.86); ketol-acid reductoisomerase [NAD(P)(+)] (EC 1.1.1.383). Genes: FIBRA_00389 (J4GZX1)
  (2R)-2,3-dihydroxy-3-methylbutanoate + NADP(+) = (2S)-2-acetolactate + NADPH + H(+) [RHEA:22068]
  (2R,3R)-2,3-dihydroxy-3-methylpentanoate + NADP(+) = (S)-2-ethyl-2-hydroxy-3-oxobutanoate + NADPH + H(+) [RHEA:13493]
Step 3 of 4: dihydroxy-acid dehydratase (EC 4.2.1.9). Genes: FIBRA_03989 (J4HWA4)
  (2R,3R)-2,3-dihydroxy-3-methylpentanoate = (S)-3-methyl-2-oxopentanoate + H2O [RHEA:27694]
  (2R)-2,3-dihydroxy-3-methylbutanoate = 3-methyl-2-oxobutanoate + H2O [RHEA:24809]

Not placed at a step:
Other members. Genes: FIBRA_01052 (J4G0R9), FIBRA_01867 (J4G181)

Pathway: L-isoleucine biosynthesis (amino-acid biosynthesis) in Fibroporia radiculosa.
